L-cysteine biosynthesis in Capitella teleta

Class: Amino-acid biosynthesis. Proteins placed by automatic annotation (unreviewed entries).

Sub-pathway: L-cysteine from L-homocysteine and L-serine
Step 1 of 2: cystathionine beta-synthase (EC 4.2.1.22). Genes: CapteG176497 (R7U6U5)
  L-homocysteine + L-serine = L,L-cystathionine + H2O [RHEA:10112]

Not placed at a step:
Other members. Genes: CapteG149854 (R7T6C5), CapteG222467 (R7U643), CapteG95085 (R7UHX2), CapteG125578 (R7UIR8)
